Organism: Lactococcus cremoris. Proteins placed by automatic annotation (unreviewed entries).

Sub-pathway: UDP-alpha-D-glucuronate from UDP-alpha-D-glucose
Step 1 of 1: UDP-glucose 6-dehydrogenase (EC 1.1.1.22). Genes: epsF (Q83VF5)
  UDP-alpha-D-glucose + 2 NAD(+) + H2O = UDP-alpha-D-glucuronate + 2 NADH + 3 H(+) [RHEA:23596]

Pathway: UDP-alpha-D-glucuronate biosynthesis (nucleotide-sugar biosynthesis) in Lactococcus cremoris.
